Ribosome 30S subunit in Dehalococcoides mccartyi 195

Genome GCF_000011905.1 (Chloroflexota); 20 of 21 orthologous groups present.

- RpsB, Ribosomal protein S2 (COG0052): DET_RS02100 (WP_010936156.1, 245 aa)
- RpsC, Ribosomal protein S3 (COG0092): DET_RS02590 (WP_010936257.1, 278 aa)
- RpsD, Ribosomal protein S4 or related protein (COG0522): DET_RS02685 (WP_010936278.1, 207 aa)
- RpsE, Ribosomal protein S5 (COG0098): DET_RS02640 (WP_010936268.1, 172 aa)
- RpsF, Ribosomal protein S6 (COG0360): DET_RS05405 (WP_010936741.1, 109 aa)
- RpsG, Ribosomal protein S7 (COG0049): DET_RS02545 (WP_010936248.1, 156 aa)
- RpsH, Ribosomal protein S8 (COG0096): DET_RS02625 (WP_010936265.1, 131 aa)
- RpsI, Ribosomal protein S9 (COG0103): DET_RS02710 (WP_010936283.1, 132 aa)
- RpsJ, Ribosomal protein S10 (COG0051): DET_RS02555 (WP_010936250.1, 102 aa)
- RpsK, Ribosomal protein S11 (COG0100): DET_RS02680 (WP_010936277.1, 130 aa)
- RpsL, Ribosomal protein S12 (COG0048): DET_RS02540 (WP_010936247.1, 144 aa)
- RpsM, Ribosomal protein S13 (COG0099): DET_RS02675 (WP_010936276.1, 129 aa)
- RpsN, Ribosomal protein S14 (COG0199): DET_RS08520 (WP_010936264.1, 61 aa)
- RpsO, Ribosomal protein S15P/S13E (COG0184): DET_RS05040 (WP_010936671.1, 87 aa)
- RpsP, Ribosomal protein S16 (COG0228): DET_RS03020 (WP_010936344.1, 82 aa)
- RpsQ, Ribosomal protein S17 (COG0186): DET_RS02605 (WP_010936260.1, 86 aa)
- RpsR, Ribosomal protein S18 (COG0238): DET_RS05395 (WP_010936739.1, 147 aa)
- RpsS, Ribosomal protein S19 (COG0185): DET_RS02580 (WP_010936255.1, 93 aa)
- RpsT, Ribosomal protein S20 (COG0268): DET_RS08370 (WP_010937308.1, 88 aa)
- RpsU, Ribosomal protein S21 (COG0828): DET_RS01965 (WP_010936130.1, 64 aa)
Not found in this genome: RpsA (COG0539)
